Organism: Ferrimonas sediminicola. Proteins placed by automatic annotation (unreviewed entries).

Sub-pathway: L-valine from pyruvate
Step 1 of 4: acetolactate synthase (EC 2.2.1.6). Genes: FCL40_00325 (A0A4U1BIT6)
  2 pyruvate + H(+) = (2S)-2-acetolactate + CO2 [RHEA:25249]
Step 2 of 4: ketol-acid reductoisomerase (NADP(+)) (EC 1.1.1.86); ketol-acid reductoisomerase [NAD(P)(+)] (EC 1.1.1.383). Genes: ilvC (FCL40_00320, A0A4U1BJS7)
  (2R)-2,3-dihydroxy-3-methylbutanoate + NADP(+) = (2S)-2-acetolactate + NADPH + H(+) [RHEA:22068]
  (2R,3R)-2,3-dihydroxy-3-methylpentanoate + NADP(+) = (S)-2-ethyl-2-hydroxy-3-oxobutanoate + NADPH + H(+) [RHEA:13493]
Step 3 of 4: dihydroxy-acid dehydratase (EC 4.2.1.9). Genes: ilvD (FCL40_00340, A0A4U1BLQ1)
  (2R,3R)-2,3-dihydroxy-3-methylpentanoate = (S)-3-methyl-2-oxopentanoate + H2O [RHEA:27694]
  (2R)-2,3-dihydroxy-3-methylbutanoate = 3-methyl-2-oxobutanoate + H2O [RHEA:24809]
Step 4 of 4: branched-chain-amino-acid transaminase (EC 2.6.1.42). Genes: ilvE (FCL40_00335, A0A4U1BKB9)
  L-leucine + 2-oxoglutarate = 4-methyl-2-oxopentanoate + L-glutamate [RHEA:18321]
  L-valine + 2-oxoglutarate = 3-methyl-2-oxobutanoate + L-glutamate [RHEA:24813]
  L-isoleucine + 2-oxoglutarate = (S)-3-methyl-2-oxopentanoate + L-glutamate [RHEA:24801]

Pathway: L-valine biosynthesis (amino-acid biosynthesis) in Ferrimonas sediminicola.
